A KEGG organism pathway
Organism: Paraburkholderia hospita (Prokaryotes > Bacteria > Betaproteobacteria > Paraburkholderia)
Genes are placed on KEGG's reference pathway by orthology. The organism may not use every step.

## Genes
* C2L64_19230: D-alanyl-D-alanine dipeptidase [K08641; EC 3.4.13.22]
* C2L64_15900: D-alanine--D-alanine ligase [K01921; EC 6.3.2.4]
* alr (C2L64_06480): alanine racemase [K01775; EC 5.1.1.1]
* C2L64_15930: UDP-N-acetylmuramoyl-tripeptide--D-alanyl-D-alanine ligase [K01929; EC 6.3.2.10]
* C2L64_15925: phospho-N-acetylmuramoyl-pentapeptide-transferase [K01000; EC 2.7.8.13]
* murG (C2L64_15910): undecaprenyldiphospho-muramoylpentapeptide beta-N-acetylglucosaminyltransferase [K02563; EC 2.4.1.227]

Name of this pathway: Vancomycin resistance - Paraburkholderia hospita
KEGG pathway phs01502
Class: Human Diseases > Drug resistance: antimicrobial
